trehalose degradation V in Enterocloster clostridioformis
Subsystem of YL32 (AGStecher/OMM12-Resource), a genome-scale metabolic model of Enterocloster clostridioformis. It holds 9 reactions and 5 genes.

1. D-Ribose 1,5-phosphomutase (rxn00778_c0), EC 5.4.2.7, 2.7.5.6
   Ribose 1-phosphate <-> ribose-5-phosphate  (cytosol)
   Genes: QQR02367_1 or QQR03108_1 or QQR03149_1

2. ATP:beta-D-glucose 6-phosphotransferase (rxn01169_c0), EC 2.7.1.1, 2.7.1.2
   beta-D-Glucose + ATP -> H+ + ADP + beta-D-Glucose 6-phosphate  (cytosol)
   Genes: QQR03377_1

3. alpha-D-glucose 1,6-phosphomutase (rxn12204_c0), EC 5.4.2.2, 2.7.5.1
   Glucose-1-phosphate <-> beta-D-Glucose 6-phosphate  (cytosol)
   Genes: QQR03108_1 or QQR03149_1

4. alpha-D-Hexose 1-phosphate 1,6-phosphomutase (rxn02379_c0), EC 5.4.2.2, 2.7.5.1
   alpha-D-Hexose 1-phosphate <-> alpha-D-Hexose 6-phosphate  (cytosol)
   Genes: QQR03108_1 or QQR03149_1

5. alpha,alpha-trehalose:phosphate alpha-D-glucosyltransferase (rxn05026_c0), EC 2.4.1.231
   Phosphate + TRHL -> D-Glucose + Glucose-1-phosphate  (cytosol)
   Genes: QQQ99588_1

6. ATP:D-glucose 6-phosphotransferase (rxn00216_c0), EC 2.7.1.1, 2.7.1.2
   D-Glucose + ATP -> H+ + ADP + D-glucose-6-phosphate  (cytosol)
   Genes: QQR03377_1

7. alpha-D-Glucose 1-phosphate 1,6-phosphomutase (rxn00704_c0), EC 5.4.2.2, 2.7.5.1
   Glucose-1-phosphate <-> D-glucose-6-phosphate  (cytosol)
   Genes: QQR03108_1 or QQR03149_1

8. D-Ribose 1,5-phosphomutase (rxn15115_c0), EC 5.4.2.7, 2.7.5.6
   Ribose 1-phosphate <-> alpha-D-Ribose 5-phosphate  (cytosol)
   Genes: QQR02367_1 or QQR03108_1 or QQR03149_1

9. ATP:alpha-D-glucose 6-phosphotransferase (rxn15249_c0), EC 2.7.1.1, 2.7.1.2
   ATP + ALPHA-D-GLUCOSE -> H+ + ADP + 6-O-phosphonato-alpha-D-glucopyranose  (cytosol)
   Genes: QQR03377_1

Genes: QQR03377_1, QQR03108_1, QQR03149_1, QQR02367_1, QQQ99588_1